FAD biosynthesis in Arthrobacter livingstonensis

Class: Cofactor biosynthesis. Proteins placed by automatic annotation (unreviewed entries).

Sub-pathway: FAD from FMN
Step 1 of 1: FAD synthase (EC 2.7.7.2); riboflavin kinase (EC 2.7.1.26). Genes: CVV68_15955 (A0A2V5L4L4)
  FMN + ATP + H(+) = FAD + diphosphate [RHEA:17237]
  riboflavin + ATP = FMN + ADP + H(+) [RHEA:14357]
